A KEGG organism pathway
Organism: Intestinibacillus sp. NTUH-41-i26 (Prokaryotes > Bacteria > Clostridia > Intestinibacillus)
Projected from a reference pathway through KEGG orthologs, so not all of it need apply to this organism.

## Reaction sequence 1 (genes listed for only part of it)
1) Malonyl-[acyl-carrier protein] => Malonyl-[acp] methyl ester. Reaction R09543. No gene is listed for this step.
2) Malonyl-[acp] methyl ester => 3-Ketoglutaryl-[acp] methyl ester. Malonyl-[acp] methyl ester + Malonyl-[acyl-carrier protein] <=> 3-Ketoglutaryl-[acp] methyl ester + CO2 + Acyl-carrier protein (R10115, EC 2.3.1.179). Catalysed by 3-oxoacyl-[acyl-carrier-protein] synthase II: fabF (RX717_02810), fabF (RX717_03095).
3) 3-Ketoglutaryl-[acp] methyl ester => 3-Hydroxyglutaryl-[acp] methyl ester. 3-Ketoglutaryl-[acp] methyl ester + NADPH + H+ <=> 3-Hydroxyglutaryl-[acp] methyl ester + NADP+ (R10116, EC 1.1.1.100). Catalysed by 3-oxoacyl-[acyl-carrier protein] reductase: fabG (RX717_02805), RX717_09980.
4) 3-Hydroxyglutaryl-[acp] methyl ester => Enoylglutaryl-[acp] methyl ester. 3-Hydroxyglutaryl-[acp] methyl ester <=> Enoylglutaryl-[acp] methyl ester + H2O (R10117, EC 4.2.1.59). Catalysed by 3-hydroxyacyl-[acyl-carrier-protein] dehydratase: fabZ (RX717_02820).
5) Enoylglutaryl-[acp] methyl ester => Glutaryl-[acp] methyl ester. Reaction R10118. No gene is listed for this step.
6) Glutaryl-[acp] methyl ester => 3-Ketopimeloyl-[acp] methyl ester. Glutaryl-[acp] methyl ester + Malonyl-[acyl-carrier protein] <=> 3-Ketopimeloyl-[acp] methyl ester + CO2 + Acyl-carrier protein (R10119, EC 2.3.1.179). Catalysed by 3-oxoacyl-[acyl-carrier-protein] synthase II: fabF.
7) 3-Ketopimeloyl-[acp] methyl ester => 3-Hydroxypimeloyl-[acp] methyl ester. 3-Ketopimeloyl-[acp] methyl ester + NADPH + H+ <=> 3-Hydroxypimeloyl-[acp] methyl ester + NADP+ (R10120, EC 1.1.1.100). Catalysed by 3-oxoacyl-[acyl-carrier protein] reductase: fabG, RX717_09980.
8) 3-Hydroxypimeloyl-[acp] methyl ester => Enoylpimeloyl-[acp] methyl ester. 3-Hydroxypimeloyl-[acp] methyl ester <=> Enoylpimeloyl-[acp] methyl ester + H2O (R10121, EC 4.2.1.59). Catalysed by 3-hydroxyacyl-[acyl-carrier-protein] dehydratase: fabZ.
9) Enoylpimeloyl-[acp] methyl ester => Pimeloyl-[acyl-carrier protein] methyl ester. Reaction R10122. No gene is listed for this step.
10) Pimeloyl-[acyl-carrier protein] methyl ester => Pimeloyl-[acyl-carrier protein]. Reaction R09725. No gene is listed for this step.

## Reaction sequence 2 (genes listed for only part of it)
1) Pimeloyl-[acyl-carrier protein] => 8-Amino-7-oxononanoate. Reaction R10124. No gene is listed for this step.
2) New starting compound: Pimeloyl-CoA => 8-Amino-7-oxononanoate. Reaction R03210. No gene is listed for this step.
3) 8-Amino-7-oxononanoate => 7,8-Diaminononanoate. S-Adenosyl-L-methionine + 8-Amino-7-oxononanoate <=> S-Adenosyl-4-methylthio-2-oxobutanoate + 7,8-Diaminononanoate (R03231, EC 2.6.1.62). Catalysed by adenosylmethionine---8-amino-7-oxononanoate aminotransferase: bioA (RX717_07115).
4) 7,8-Diaminononanoate => Dethiobiotin. ATP + 7,8-Diaminononanoate + CO2 <=> ADP + Orthophosphate + Dethiobiotin (R03182, EC 6.3.3.3). Catalysed by dethiobiotin synthetase: bioD (RX717_07110).
5) Dethiobiotin => Biotin. Dethiobiotin + Sulfur donor + 2 S-Adenosyl-L-methionine + 2 e- + 2 H+ <=> Biotin + 2 L-Methionine + 2 5'-Deoxyadenosine (R01078, EC 2.8.1.6). Catalysed by biotin synthase: bioB (RX717_07105).

## Further reactions
  8-Amino-7-(carboxyamino)nonanoate => Dethiobiotin. 8-Amino-7-(carboxyamino)nonanoate + ATP <=> Dethiobiotin + ADP + Orthophosphate (R12934, EC 6.3.3.3). Catalysed by dethiobiotin synthetase: bioD.
  Biotin => Biotinyl-5'-AMP. ATP + Biotin <=> Diphosphate + Biotinyl-5'-AMP (R01074, EC 6.3.4.15). Catalysed by BirA family transcriptional regulator, biotin operon repressor / biotin---[acetyl-CoA-carboxylase] ligase: RX717_10265, RX717_10270.
  Biotinyl-5'-AMP => Holo-[carboxylase]. Biotinyl-5'-AMP + Apo-[carboxylase] <=> AMP + Holo-[carboxylase] (R05145, EC 6.3.4.15). Catalysed by BirA family transcriptional regulator, biotin operon repressor / biotin---[acetyl-CoA-carboxylase] ligase: RX717_10265, RX717_10270.

Name of this pathway: Biotin metabolism - Intestinibacillus sp. NTUH-41-i26
KEGG pathway int00780
Class: Metabolism > Metabolism of cofactors and vitamins
